Valine, leucine and isoleucine degradation in Vibrio natriegens NBRC 15636 = ATCC 14048 = DSM 759
Subsystem of model_violacein_o2 (27410/group-assignment-2021-group_1_vibrio_natriegens_2021), a genome-scale metabolic model of Vibrio natriegens NBRC 15636 = ATCC 14048 = DSM 759. It holds 7 reactions and 6 genes.
The model file names no subsystems; reactions are grouped by the subsystem or pathway that their identifiers have in BiGG, VMH, KEGG or MetaCyc, so a group may be only a fragment of its pathway.

1. 3-hydroxyacyl-CoA dehydratase (3-hydroxyisobutyryl-CoA) (mitochondria) (ECOAH12), EC 4.2.1.17
   H2O + 2-Methylprop-2-enoyl-CoA -> (S)-3-Hydroxyisobutyryl-CoA  (cytosol)

2. 2 Methylprop 2 enoyl CoA  2 Methylbut 2 enoyl CoA (ECOAH9ir), EC 4.2.1.17
   H2O + Trans-2-Methylbut-2-enoyl-CoA <-> (S)-3-Hydroxy-2-methylbutyryl-CoA  (cytosol)
   Genes: WP_020336011.1

3. 3 hydroxyacyl CoA dehydrogenase  2 Methylacetoacetyl CoA (HACD9), EC 1.1.1.35
   NAD+ + (S)-3-Hydroxy-2-methylbutyryl-CoA <-> H+ + NADH + 2-Methyl-3-acetoacetyl-CoA  (cytosol)

4. 2-Methylacetyl-CoA thiolase (MACCOAT), EC 2.3.1.9
   CoA + 2-Methyl-3-acetoacetyl-CoA -> Acetyl-CoA + Propanoyl-CoA  (cytosol)
   Genes: WP_031779209.1

5. 2-oxoisovalerate dehydrogenase (acylating; 4-methyl-2-oxopentaoate) (OIVD1r), EC 1.2.1.25
   4-Methyl-2-oxopentanoate + CoA + NAD+ -> CO2 + NADH + Isovaleryl-CoA  (cytosol)
   Genes: WP_020334966.1 or (WP_014234327.1 and WP_020336079.1) or (WP_014234327.1 and WP_020334965.1 and WP_020334966.1)

6. 2-oxoisovalerate dehydrogenase (acylating; 3-methyl-2-oxobutanoate) (OIVD2), EC 1.2.1.25
   3-Methyl-2-oxobutanoate + CoA + NAD+ -> CO2 + NADH + Isobutyryl-CoA  (cytosol)
   Genes: WP_020334966.1 or (WP_014234327.1 and WP_020336079.1) or (WP_014234327.1 and WP_020334965.1 and WP_020334966.1)

7. 2-oxoisovalerate dehydrogenase (acylating; 3-methyl-2-oxopentanoate) (OIVD3), EC 1.2.1.25
   (S)-3-Methyl-2-oxopentanoate + CoA + NAD+ -> CO2 + NADH + 2-Methylbutanoyl-CoA  (cytosol)
   Genes: WP_020334966.1 or (WP_014234327.1 and WP_020336079.1) or (WP_014234327.1 and WP_020334965.1 and WP_020334966.1)

Genes: WP_020336011.1, WP_031779209.1, WP_020334966.1, WP_014234327.1, WP_020336079.1, WP_020334965.1